Organism: Alteromonas naphthalenivorans. Proteins placed by automatic annotation (unreviewed entries).

Sub-pathway: 7,8-dihydroneopterin triphosphate from GTP
Step 1 of 1: GTP cyclohydrolase I (EC 3.5.4.16). Genes: folE (ambt_19735, F5Z6C5)
  GTP + H2O = 7,8-dihydroneopterin 3'-triphosphate + formate + H(+) [RHEA:17473]

Pathway: 7,8-dihydroneopterin triphosphate biosynthesis (cofactor biosynthesis) in Alteromonas naphthalenivorans.
